MapMan bin: Cellular respiration > oxidative phosphorylation > cytochrome c oxidase complex > core components > component COX6b
Species: Magnolia biondii
Database: MapMan bin assignment (PLAZA 5.0)
Identifier: 2.4.5.1.7
Parent bin: Cellular respiration > oxidative phosphorylation > cytochrome c oxidase complex > core components

Genes assigned to this bin (4):
- MBI14_g47695_MAGBIO
- MBI14_g37221_MAGBIO
- MBI01_g34163_MAGBIO
- MBI05_g22326_MAGBIO
